# Zap70
Organism: Rattus norvegicus (translated from human by orthology)
Modification: phosphorylation
Evidence: text mining, prediction, high-throughput screens or automatic expansion of pathway diagrams; not curated as such by hand; the effect may be indirect

Proteins and sites reported downstream:
1. Abi2: Tyr137 [PhosphoNetworks]
2. Lck: Tyr192 [REACH; PMID 28735895]
3. XP+221311: Tyr609 [PhosphoNetworks]